Cytoskeleton organisation > microtubular network > microtubule Tubulin heterodimer formation
Eucalyptus grandis, MapMan bin assignment (PLAZA 5.0)

Identifier: 20.1.2
Parent bin: Cytoskeleton organisation > microtubular network
Child terms with annotated genes: Cytoskeleton organisation > microtubular network > microtubule Tubulin heterodimer formation > gamma-Tubulin Ring Complex (gamma-TuRC) (7); Cytoskeleton organisation > microtubular network > microtubule Tubulin heterodimer formation > Augmin gamma-Tubulin Ring Complex recruiting complex (11); Cytoskeleton organisation > microtubular network > microtubule Tubulin heterodimer formation > CCT-interacting tubulin folding cofactor (PLP3) (1)

Cytoskeleton organisation > microtubular network > microtubule Tubulin heterodimer formation > gamma-Tubulin Ring Complex (gamma-TuRC) (7):
LOC104422546, LOC104433934, LOC104425502, LOC104443383, LOC104426772, LOC104426959, LOC104449350

Cytoskeleton organisation > microtubular network > microtubule Tubulin heterodimer formation > Augmin gamma-Tubulin Ring Complex recruiting complex (11):
LOC104449227, LOC104419448, LOC104424727, LOC104425382, LOC104437497, Eucgr.A00412, LOC104450241, LOC104441197, LOC104419174, LOC104456492, LOC104444531

Cytoskeleton organisation > microtubular network > microtubule Tubulin heterodimer formation > CCT-interacting tubulin folding cofactor (PLP3) (1):
- LOC104419704 (thioredoxin domain-containing protein PLP3B)
